Inositol phosphate metabolism - Methylophaga pinxianii
KEGG pathway mpin00562
Organism: Methylophaga pinxianii (Prokaryotes > Bacteria > other Gammaproteobacteria > Methylophaga)
Projected from a reference pathway through KEGG orthologs, so not all of it need apply to this organism.
Class: Metabolism > Carbohydrate metabolism

## Reactions
* 1D-myo-Inositol 3-phosphate => myo-Inositol. 1D-myo-Inositol 3-phosphate + H2O <=> myo-Inositol + Orthophosphate (R01187, EC 3.1.3.25). Catalysed by myo-inositol-1(or 4)-monophosphatase: suhB (LGT42_011690), LGT42_014275.
* Inositol 1-phosphate => myo-Inositol. Inositol 1-phosphate + H2O <=> myo-Inositol + Orthophosphate (R01185, EC 3.1.3.25). Catalysed by myo-inositol-1(or 4)-monophosphatase: suhB, LGT42_014275.
* Glycerone phosphate => D-Glyceraldehyde 3-phosphate. D-Glyceraldehyde 3-phosphate <=> Glycerone phosphate (R01015, EC 5.3.1.1). Catalysed by triosephosphate isomerase (TIM): tpiA (LGT42_005540).
* myo-Inositol 4-phosphate => myo-Inositol. myo-Inositol 4-phosphate + H2O <=> myo-Inositol + Orthophosphate (R01186, EC 3.1.3.25). Catalysed by myo-inositol-1(or 4)-monophosphatase: suhB, LGT42_014275.
